Transport, Outer Membrane Porin in Acetobacter pasteurianus subsp ascendens LMG 1590
Subsystem of EMBL GEMs Acetobacter pasteurianus subsp ascendens LMG 1590, a genome-scale metabolic model of Acetobacter pasteurianus subsp ascendens LMG 1590. It holds 63 reactions and 3 genes.
The model file names no subsystems; reactions are grouped by the subsystem or pathway that their identifiers have in BiGG, VMH, KEGG or MetaCyc, so a group may be only a fragment of its pathway.

1. LalaDgluMdap (tripeptide) transport via diffusion (extracellular to periplasm)
   L-alanine-D-glutamate-meso-2,6-diaminoheptanedioate [extracellular space] ⇌ L-alanine-D-glutamate-meso-2,6-diaminoheptanedioate [periplasm]

2. LalaDgluMdapDala (pentapeptide) transport via diffusion (extracellular to periplasm)
   L-alanine-D-glutamate-meso-2,6-diaminoheptanedioate-D-alanine [extracellular space] ⇌ L-alanine-D-glutamate-meso-2,6-diaminoheptanedioate-D-alanine [periplasm]

3. Acetate transport via diffusion (extracellular to periplasm)
   Acetate [extracellular space] ⇌ Acetate [periplasm]
   Genes: WP_019089103.1

4. GlcNAc-anhMurNAc transport via diffusion (extracellular to periplasm)
   N-Acetyl-D-glucosamine(anhydrous)N-Acetylmuramic acid [extracellular space] ⇌ N-Acetyl-D-glucosamine(anhydrous)N-Acetylmuramic acid [periplasm]

5. L-arginine transport via diffusion (extracellular to periplasm)
   L-Arginine [extracellular space] ⇌ L-Arginine [periplasm]

6. Arsenite transport via diffusion (extracellular to periplasm)
   Arsenite [extracellular space] ⇌ Arsenite [periplasm]

7. L-aspartate transport via diffusion (extracellular to periplasm)
   L-Aspartate [extracellular space] ⇌ L-Aspartate [periplasm]

8. Butyrate transport via diffusion (extracellular to periplasm)
   Butyrate (n-C4:0) [extracellular space] ⇌ Butyrate (n-C4:0) [periplasm]
   Genes: WP_019089103.1

9. Calcium (Ca+2) transport via diffusion (extracellular to periplasm), EC 3.6.3.8
   Calcium [extracellular space] ⇌ Calcium [periplasm]
   Genes: WP_019089103.1

10. Cadmium (Cd+2) transport via diffusion (extracellular to periplasm)
   Cadmium [extracellular space] ⇌ Cadmium [periplasm]
   Genes: WP_019089103.1

11. Chloride (Cl-1) transport via diffusion (extracellular to periplasm)
   Chloride [extracellular space] ⇌ Chloride [periplasm]
   Genes: WP_019089103.1

12. CO2 transport via diffusion (extracellular to periplasm)
   CO2 [extracellular space] ⇌ CO2 [periplasm]
   Genes: WP_019089103.1

13. Cobalt (Co+2) transport via diffusion (extracellular to periplasm)
   Co2+ [extracellular space] ⇌ Co2+ [periplasm]
   Genes: WP_019089103.1

14. Copper (Cu+2) transport via diffusion (extracellular to periplasm)
   Cu2+ [extracellular space] ⇌ Cu2+ [periplasm]
   Genes: WP_019089103.1

15. Copper (Cu+1) transport via diffusion (extracellular to periplasm)
   Cu+ [extracellular space] ⇌ Cu+ [periplasm]
   Genes: WP_019089103.1

16. D-arabinose transport via diffusion (extracellular to periplasm)
   D Arabinose [extracellular space] ⇌ D Arabinose [periplasm]

17. D-lactate transport via diffusion (extracellular to periplasm)
   D-Lactate [extracellular space] ⇌ D-Lactate [periplasm]

18. Ethanol transport via diffusion (extracellular to periplasm)
   Ethanol [extracellular space] ⇌ Ethanol [periplasm]
   Genes: WP_019089103.1

19. Iron (II) transport via diffusion (extracellular to periplasm)
   Fe2+ [extracellular space] ⇌ Fe2+ [periplasm]
   Genes: WP_019089103.1

20. Iron (III) transport via diffusion (extracellular to periplasm)
   Fe3+ [extracellular space] ⇌ Fe3+ [periplasm]
   Genes: WP_019089103.1

21. Formamide transport via diffusion extracellular to periplasm
   Formamide [extracellular space] ⇌ Formamide [periplasm]

22. Formate transport via diffusion (extracellular to periplasm)
   Formate [extracellular space] ⇌ Formate [periplasm]
   Genes: WP_019089103.1

23. Fumarate transport via diffusion (extracellular to periplasm)
   Fumarate [extracellular space] ⇌ Fumarate [periplasm]

24. Glycero-3-phosphoethanolamine transport via diffusion (extracellular to periplasm)
   Sn-Glycero-3-phosphoethanolamine [extracellular space] ⇌ Sn-Glycero-3-phosphoethanolamine [periplasm]

25. Beta D-galactose transport via diffusion (extracellular to periplasm)
   Beta D-Galactose [extracellular space] ⇌ Beta D-Galactose [periplasm]

26. D-galacturonate transport via diffusion (extracellular to periplasm)
   D-Galacturonate [extracellular space] ⇌ D-Galacturonate [periplasm]
   Genes: WP_019089103.1

27. Glucose transport via diffusion (extracellular to periplasm)
   D-Glucose [extracellular space] ⇌ D-Glucose [periplasm]
   Genes: WP_070323375.1

28. D-glucuronat transport via diffusion (extracellular to periplasm)
   D-Glucuronate [extracellular space] ⇌ D-Glucuronate [periplasm]
   Genes: WP_019089103.1

29. Glycine betaine transport via diffusion (extracellular to periplasm)
   Glycine betaine [extracellular space] ⇌ Glycine betaine [periplasm]

30. Glycerol-3-phosphate transport via diffusion (extracellular to periplasm)
   Glycerol 3-phosphate [extracellular space] ⇌ Glycerol 3-phosphate [periplasm]

31. Glycerol transport via diffusion (extracellular to periplasm)
   Glycerol [extracellular space] ⇌ Glycerol [periplasm]
   Genes: WP_019089103.1 or WP_070323375.1

32. H2O transport via diffusion (extracellular to periplasm)
   H2O [extracellular space] ⇌ H2O [periplasm]
   Genes: FCN51_RS15480 [WP_012812684_1] or WP_019089103.1 (can also be spontaneous)

33. Hydrogen transport via diffusion (extracellular to periplasm)
   H2 [extracellular space] ⇌ H2 [periplasm]
   Genes: WP_019089103.1

34. L-histidine transport via diffusion (extracellular to periplasm)
   L-Histidine [extracellular space] ⇌ L-Histidine [periplasm]

35. Proton transport via diffusion (extracellular to periplasm)
   H+ [extracellular space] ⇌ H+ [periplasm]
   Genes: WP_019089103.1

36. Hypoxanthine transport via diffusion (extracellular to periplasm)
   Hypoxanthine [extracellular space] ⇌ Hypoxanthine [periplasm]
   Genes: WP_019089103.1

37. L-isoleucine transport via diffusion (extracellular to periplasm)
   L-Isoleucine [extracellular space] ⇌ L-Isoleucine [periplasm]
   Genes: WP_019089103.1

38. Potassium transport via diffusion (extracellular to periplasm)
   Potassium [extracellular space] ⇌ Potassium [periplasm]
   Genes: WP_019089103.1

39. L-leucine transport via diffusion (extracellular to periplasm)
   L-Leucine [extracellular space] ⇌ L-Leucine [periplasm]
   Genes: WP_019089103.1

40. L-lactate transport via diffusion (extracellular to periplasm)
   L-Lactate [extracellular space] ⇌ L-Lactate [periplasm]

41. L-lysine transport via diffusion (extracellular to periplasm)
   L-Lysine [extracellular space] ⇌ L-Lysine [periplasm]
   Genes: WP_019089103.1

42. Methanol transport via diffusion (extracellular to periplasm)
   Methanol [extracellular space] ⇌ Methanol [periplasm]
   Genes: WP_019089103.1

43. Magnesium (Mg+2) transport via diffusion (extracellular to periplasm)
   Magnesium [extracellular space] ⇌ Magnesium [periplasm]
   Genes: WP_019089103.1

44. Manganese (Mn+2) transport via diffusion (extracellular to periplasm)
   Mn2+ [extracellular space] ⇌ Mn2+ [periplasm]
   Genes: WP_019089103.1

45. Molybdate transport via diffusion (extracellular to periplasm)
   Molybdate [extracellular space] ⇌ Molybdate [periplasm]
   Genes: WP_019089103.1

46. Sodium transport via diffusion (extracellular to periplasm)
   Sodium [extracellular space] ⇌ Sodium [periplasm]
   Genes: WP_019089103.1

47. Ammonia transport via diffusion (extracellular to periplasm)
   Ammonium [extracellular space] ⇌ Ammonium [periplasm]
   Genes: WP_019089103.1 (can also be spontaneous)

48. Nickel transport via diffusion (extracellular to periplasm)
   Nickel [extracellular space] ⇌ Nickel [periplasm]
   Genes: WP_019089103.1

49. Nitrite transport via diffusion (extracellular to periplasm)
   Nitrite [extracellular space] ⇌ Nitrite [periplasm]
   Genes: WP_019089103.1

50. Nitrate transport via diffusion (extracellular to periplasm)
   Nitrate [extracellular space] ⇌ Nitrate [periplasm]
   Genes: WP_019089103.1

51. Oxaloacetate transport via diffusion extracellular to periplasm, EC 5.3.2.2
   Oxaloacetate [extracellular space] ⇌ Oxaloacetate [periplasm]

52. Orotate transport via diffusion (extracellular to periplasm)
   Orotate [extracellular space] ⇌ Orotate [periplasm]

53. Phosphate transport via diffusion (extracellular to periplasm)
   Phosphate [extracellular space] ⇌ Phosphate [periplasm]
   Genes: WP_019089103.1

54. Propionate transport via diffusion
   Propionate (n-C3:0) [extracellular space] ⇌ Propionate (n-C3:0) [periplasm]
   Genes: WP_019089103.1

55. Pyruvate transport via diffusion (extracellular to periplasm)
   Pyruvate [extracellular space] ⇌ Pyruvate [periplasm]
   Genes: WP_019089103.1

56. Sulfite transport via diffusion (extracellular to periplasm)
   Sulfite [extracellular space] ⇌ Sulfite [periplasm]
   Genes: WP_019089103.1

57. Sulfate transport via diffusion (extracellular to periplasm)
   Sulfate [extracellular space] ⇌ Sulfate [periplasm]
   Genes: WP_019089103.1

58. D-tartrate transport via diffusion (extracellular to periplasm)
   D-tartrate [extracellular space] ⇌ D-tartrate [periplasm]

59. Trehalose transport via diffusion (extracellular to periplasm)
   Trehalose [extracellular space] ⇌ Trehalose [periplasm]

60. Thiosulfate transport via diffusion (extracellular to periplasm)
   Thiosulfate [extracellular space] ⇌ Thiosulfate [periplasm]
   Genes: WP_019089103.1

61. L-valine transport via diffusion (extracellular to periplasm)
   L-Valine [extracellular space] ⇌ L-Valine [periplasm]
   Genes: WP_019089103.1

62. L-xylulose transport via diffusion (extracellular to periplasm)
   L-Xylulose [extracellular space] ⇌ L-Xylulose [periplasm]

63. Zinc (Zn+2) transport via diffusion (extracellular to periplasm)
   Zinc [extracellular space] ⇌ Zinc [periplasm]
   Genes: WP_019089103.1

Genes: WP_019089103.1, WP_070323375.1, FCN51_RS15480